Myo-inositol biosynthesis in Candolleomyces aberdarensis

Class: Polyol metabolism. Proteins placed by automatic annotation (unreviewed entries).

Sub-pathway: myo-inositol from D-glucose 6-phosphate
Step 1 of 2: inositol-3-phosphate synthase (EC 5.5.1.4). Genes: EST38_g161 (A0A4Q2E2N5)
  D-glucose 6-phosphate = 1D-myo-inositol 3-phosphate [RHEA:10716]
Step 2 of 2: inositol-phosphate phosphatase (EC 3.1.3.25). Genes: EST38_g14285 (A0A4Q2CYN7), EST38_g6738 (A0A4Q2DGX5)
  a myo-inositol phosphate + H2O = myo-inositol + phosphate [RHEA:24056]
